Organism: Citrus sinensis

Inferred computationally, by protein orthology, from the curated rice pathway; names of forms and residue numbers follow that pathway's proteins.

Steps (the source gives no order):

Step 1: Expression of XXT1
Outputs: Homologues of XXT1
Takes place in: cell wall
Where:
  Homologues of XXT1 = any of orange1.1g012077m, orange1.1g012705m

Step 2: Expression of CSLD1
Outputs: orange1.1g001213m
Takes place in: plasma membrane

Step 3: Expression of FH1
Outputs: orange1.1g017608m
Takes place in: plasma membrane

Step 4: Expression of AUX1
Outputs: Homologues of AUX1
Takes place in: plasma membrane
Where:
  Homologues of AUX1 = any of orange1.1g011966m, orange1.1g013656m, orange1.1g011392m, orange1.1g019025m

Step 5: Expression of NOX3
Outputs: orange1.1g042007m
Takes place in: plasma membrane

Step 6: Expression of ABIL2
Outputs: Homologues of PP2C-like
Takes place in: cytosol
Where:
  Homologues of PP2C-like = any of orange1.1g008875m, orange1.1g009070m, orange1.1g008868m, orange1.1g013488m, orange1.1g009094m, orange1.1g014853m, orange1.1g009083m, orange1.1g009092m, orange1.1g008880m, orange1.1g013188m, orange1.1g008890m

Step 7: Expression of SAPK10
Outputs: Homologues of SnRK2-like
Takes place in: cytosol
Where:
  Homologues of SnRK2-like = any of orange1.1g017860m, orange1.1g017933m, orange1.1g023058m, orange1.1g019901m, orange1.1g017936m, orange1.1g020133m

Participating genes (26): orange1.1g001213m, orange1.1g008868m, orange1.1g008875m, orange1.1g008880m, orange1.1g008890m, orange1.1g009070m, orange1.1g009083m, orange1.1g009092m, orange1.1g009094m, orange1.1g011392m, orange1.1g011966m, orange1.1g012077m, orange1.1g012705m, orange1.1g013188m, orange1.1g013488m, orange1.1g013656m, orange1.1g014853m, orange1.1g017608m, orange1.1g017860m, orange1.1g017933m, orange1.1g017936m, orange1.1g019025m, orange1.1g019901m, orange1.1g020133m, orange1.1g023058m, orange1.1g042007m

These steps make up the pathway: Development of root hair
Plant Reactome R-CSI-9639861; GO: root hair cell development (GO:0080147)

Parent pathway: Root structure development